Urea degradation in Aeromicrobium flavum

Class: Nitrogen metabolism. Proteins placed by automatic annotation (unreviewed entries).

Sub-pathway: CO(2) and NH(3) from urea (urease route)
Step 1 of 1: urease (EC 3.5.1.5). Genes: ureC (AFL01nite_15580, A0A512HUX1)
  urea + 2 H2O + H(+) = hydrogencarbonate + 2 NH4(+) [RHEA:20557]
